One subsystem of EMBL GEMs Aquaspirillum serpens DSM 68, a genome-scale metabolic model of Aquaspirillum serpens DSM 68: 17 reactions and 14 genes.
The model file names no subsystems; reactions are grouped by the subsystem or pathway that their identifiers have in BiGG, VMH, KEGG or MetaCyc, so a group may be only a fragment of its pathway.

1. Adenosylhomocysteinase, EC 3.3.1.1
   S-Adenosyl-L-homocysteine + H2O <=> Adenosine + L-Homocysteine  (cytosol)
   Genes: WP_022652610.1

2. Methionine synthase, EC 2.1.1.13
   5-Methyltetrahydrofolate + L-Homocysteine => H+ + L-Methionine + 5,6,7,8-Tetrahydrofolate  (cytosol)
   Genes: WP_022652536.1 or WP_022654575.1

3. Methionine adenosyltransferase, EC 2.5.1.6
   ATP + H2O + L-Methionine => S-Adenosyl-L-methionine + Phosphate + Diphosphate  (cytosol)
   Genes: WP_022652611.1

4. Methionine oxidation (spontaneous)
   Hydrogen peroxide + L-Methionine => H2O + L-Methionine Sulfoxide  (cytosol)
   Genes: none (spontaneous)

5. L-methionine-S-oxide reductase, EC 1.8.4.14
   L-Methionine Sulfoxide + Reduced thioredoxin => H2O + L-Methionine + Oxidized thioredoxin  (cytosol)
   Genes: WP_022654390.1

6. Methionine oxidation 2 (spontaneous)
   Hydrogen peroxide + L-Methionine => H2O + L-methionine-R-sulfoxide  (cytosol)
   Genes: none (spontaneous)

7. L-methionine-R-sulfoxide reductase, EC 1.8.4.14
   L-methionine-R-sulfoxide + Reduced thioredoxin => H2O + L-Methionine + Oxidized thioredoxin  (cytosol)
   Genes: (WP_022653887.1 and WP_027405329.1) or (WP_022654200.1 and WP_027405329.1)

8. METS, EC 2.1.1.13
   5-Methyltetrahydrofolate + L-Homocysteine => L-Methionine + 5,6,7,8-Tetrahydrofolate  (cytosol)
   Genes: WP_022652536.1 or WP_022654575.1

9. Homoserine O trans acetylase, EC 2.3.1.31
   Acetyl-CoA + L-Homoserine <=> CoA + O Acetyl L homoserine  (cytosol)
   Genes: WP_022652982.1 or (WP_022654299.1 and WP_022654300.1)

10. O acetylhomoserine  thiol  lyase, EC 2.5.1.49
   Hydrogen sulfide + O Acetyl L homoserine => Acetate + H+ + L-Homocysteine  (cytosol)
   Genes: WP_022653566.1 or WP_022654115.1

11. Metb1, EC 2.5.1.48
   L-Cysteine + O Acetyl L homoserine => Acetate + L-Cystathionine + H+  (cytosol)
   Genes: WP_022654115.1

12. Cystathionine g lyase, EC 4.4.1.1
   L-Cystathionine + H2O => 2-Oxobutanoate + L-Cysteine + Ammonium  (cytosol)
   Genes: WP_022654115.1

13. O-succinylhomoserine lyase (L-cysteine), EC 2.5.1.48
   L-Cysteine + O-Succinyl-L-homoserine => L-Cystathionine + H+ + Succinate  (cytosol)
   Genes: WP_022654115.1 or (WP_022654017.1 and WP_022654115.1)

14. Cystathionine b-lyase, EC 4.4.1.8
   L-Cystathionine + H2O => L-Homocysteine + Ammonium + Pyruvate  (cytosol)
   Genes: WP_022654115.1

15. Homoserine O-succinyltransferase, EC 2.3.1.46
   L-Homoserine + Succinyl-CoA => CoA + O-Succinyl-L-homoserine  (cytosol)

16. O-succinylhomoserine lyase (H2S), EC 2.5.1.48
   Hydrogen sulfide + O-Succinyl-L-homoserine => H+ + L-Homocysteine + Succinate  (cytosol)
   Genes: WP_022654115.1

17. O succinylhomoserine lyase  elimination   reversible, EC 4.2.99.9
   H2O + O-Succinyl-L-homoserine => 2-Oxobutanoate + H+ + Ammonium + Succinate  (cytosol)
   Genes: WP_022654115.1 or (WP_022654017.1 and WP_022654115.1)

Genes: WP_022652610.1, WP_022653566.1, WP_022654115.1, WP_022652982.1, WP_022654299.1, WP_022654300.1, WP_022652611.1, WP_022652536.1, WP_022654575.1, WP_022654390.1, WP_022653887.1, WP_027405329.1, WP_022654200.1, WP_022654017.1

Subsystem: Methionine Metabolism